Organism: Miscanthus sinensis
Source: MapMan bin assignment (PLAZA 5.0)

Genes assigned to this bin (3):
- Misin01G013600
- Misin06G031900
- Misin16G010800

MapMan bin: Lipid metabolism > glycerolipid biosynthesis > phosphatidylethanolamine > mitochondrial phosphatidylserine decarboxylation pathway > membrane juxtaposition-dependent route > MICOS complex > component Mic10
Identifier: 5.2.4.3.2.1.2
Parent bin: Lipid metabolism > glycerolipid biosynthesis > phosphatidylethanolamine > mitochondrial phosphatidylserine decarboxylation pathway > membrane juxtaposition-dependent route > MICOS complex
